Organism: Conexibacter woesei DSM 14684. Proteins placed by automatic annotation (unreviewed entries).

Member: phosphoenolpyruvate carboxykinase (GTP) (EC 4.1.1.32). Genes: pckG (Cwoe_4211, D3F5S6)
  oxaloacetate + GTP = phosphoenolpyruvate + GDP + CO2 [RHEA:10388]
Member: fructose-bisphosphatase (EC 3.1.3.11). Genes: Cwoe_4688 (D3FA06)
  beta-D-fructose 1,6-bisphosphate + H2O = beta-D-fructose 6-phosphate + phosphate [RHEA:11064]
Member: triose-phosphate isomerase (EC 5.3.1.1). Genes: tpiA (Cwoe_4528, D3F8U6)
  D-glyceraldehyde 3-phosphate = dihydroxyacetone phosphate [RHEA:18585]
Member: pyruvate carboxylase (EC 6.4.1.1). Genes: Cwoe_2457 (D3F7L8)
  hydrogencarbonate + pyruvate + ATP = oxaloacetate + ADP + phosphate + H(+) [RHEA:20844]

Pathway: gluconeogenesis (carbohydrate biosynthesis) in Conexibacter woesei DSM 14684.
